RNA polymerase in Lichenicola cladoniae PAMC 26569

Genome GCF_013201075.1 (Alphaproteobacteria); 7 of 16 orthologous groups present.

- RpoA, DNA-directed RNA polymerase, alpha subunit/40 kD subunit (COG0202): HN018_RS05320 (WP_171834537.1, 339 aa)
- RpoB, DNA-directed RNA polymerase, beta subunit/140 kD subunit (COG0085): HN018_RS05170 (WP_171834509.1, 1390 aa)
- RpoC, DNA-directed RNA polymerase, beta' subunit/160 kD subunit (COG0086): HN018_RS05175 (WP_171834510.1, 1397 aa)
- RpoD, DNA-directed RNA polymerase, sigma subunit (sigma70/sigma32) (COG0568): HN018_RS05685 (WP_171834594.1, 651 aa), HN018_RS12730 (WP_171836394.1, 295 aa)
- RpoE, DNA-directed RNA polymerase specialized sigma subunit, sigma24 family (COG1595): HN018_RS03345 (WP_172443429.1, 187 aa), HN018_RS03720 (WP_239478796.1, 176 aa), HN018_RS04510 (WP_171834393.1, 188 aa), HN018_RS07315 (WP_171835016.1, 156 aa), HN018_RS07320 (WP_171834867.1, 195 aa), HN018_RS09395 (WP_171834088.1, 198 aa), HN018_RS15630 (WP_171833190.1, 187 aa), HN018_RS23865 (WP_172443557.1, 93 aa)
- RpoN, DNA-directed RNA polymerase specialized sigma subunit, sigma54 homolog (COG1508): HN018_RS10030 (WP_171833987.1, 511 aa)
- RpoZ, DNA-directed RNA polymerase, subunit K/omega (COG1758): HN018_RS09845 (WP_171834015.1, 132 aa)
Not found in this genome: RpoE (COG3343), RpoEps (COG5503), RpoF (COG1460), FliA (COG1191), RPB5 (COG2012), RPB7 (COG1095), RPB9 (COG1594), RPB11 (COG1761), RPC10 (COG1996)
